A KEGG organism pathway
Organism: Thiosulfatimonas sediminis (Prokaryotes > Bacteria > other Gammaproteobacteria > Thiosulfatimonas)
Projected from a reference pathway through KEGG orthologs, so not all of it need apply to this organism.

## Reaction sequence 1 (genes listed for only part of it)
1) D-Glucose 1-phosphate => UDP-glucose. UTP + D-Glucose 1-phosphate <=> Diphosphate + UDP-glucose (R00289, EC 2.7.7.9). Catalysed by UTP--glucose-1-phosphate uridylyltransferase: galU (THMIRHAS_05950).
2) UDP-glucose => Amylose. Reaction R00292. No gene is listed for this step.
3) From the substrate of step 1: D-Glucose 1-phosphate => ADP-glucose. ATP + D-Glucose 1-phosphate <=> Diphosphate + ADP-glucose (R00948, EC 2.7.7.27). Catalysed by glucose-1-phosphate adenylyltransferase: glgC (THMIRHAS_04490).
4) ADP-glucose => Amylose. ADP-glucose + Amylose <=> ADP + Amylose (R02421, EC 2.4.1.21). Catalysed by starch synthase: glgA (THMIRHAS_04530).
5) Amylose <=> Starch (R02110, EC 2.4.1.18). Catalysed by 1,4-alpha-glucan branching enzyme: glgB (THMIRHAS_04520).

## Reaction sequence 2
1) Starch => D-Glucose 1-phosphate. Starch + Orthophosphate <=> Amylose + D-Glucose 1-phosphate (R02111, EC 2.4.1.1). Catalysed by glycogen phosphorylase: glgP (THMIRHAS_04540); 4-alpha-glucanotransferase: THMIRHAS_04510.
2) D-Glucose 1-phosphate <=> D-Glucose 6-phosphate (R08639, EC 5.4.2.2). Catalysed by phosphoglucomutase: pgm (THMIRHAS_22820); phosphomannomutase / phosphoglucomutase: xanA (THMIRHAS_05920).

## Further reactions
D-Glucose => D-Glucose 6-phosphate. ATP + D-Glucose <=> ADP + D-Glucose 6-phosphate (R00299, EC 2.7.1.2). Catalysed by glucokinase: glk (THMIRHAS_22000).
D-Glucose 6-phosphate <=> D-Fructose 6-phosphate (R00771, EC 5.3.1.9). Catalysed by glucose-6-phosphate isomerase: pgi (THMIRHAS_05940).
Maltose => D-Glucose + Amylose. Amylose + n D-Glucose <=> n Maltose (R05196, EC 2.4.1.25). Catalysed by 4-alpha-glucanotransferase: THMIRHAS_04510.
D-Fructose => D-Fructose 6-phosphate. ATP + D-Fructose <=> ADP + D-Fructose 6-phosphate (R00760, EC 2.7.1.4). Catalysed by fructokinase: THMIRHAS_16050.

The pathway described above: Starch and sucrose metabolism - Thiosulfatimonas sediminis
KEGG pathway tse00500
Class: Metabolism > Carbohydrate metabolism

## Modules complete in this genome
Glycogen biosynthesis, glucose-1P => glycogen/starch (M00854)
